Protoheme biosynthesis in Pseudoduganella lutea

Class: Porphyrin-containing compound metabolism. Proteins placed by automatic annotation (unreviewed entries).

Sub-pathway: protoheme from protoporphyrin-IX
Step 1 of 1: protoporphyrin ferrochelatase (EC 4.98.1.1); coproporphyrin ferrochelatase (EC 4.99.1.9). Genes: hemH (EWM63_15550, A0A4P6KYP3)
  heme b + 2 H(+) = protoporphyrin IX + Fe(2+) [RHEA:22584]
  Fe-coproporphyrin III + 2 H(+) = coproporphyrin III + Fe(2+) [RHEA:49572]

Not placed at a step:
Other members. Genes: EWM63_04030 (A0A4P6KU77)
